A KEGG organism pathway
Organism: Phreatobacter stygius (Prokaryotes > Bacteria > Alphaproteobacteria > Phreatobacter)
The steps and any description are KEGG's general ones. This genome's genes are matched to them by orthology.

Reactions
- L-Selenocysteine => L-Alanine + Hydrogen selenide. L-Selenocysteine + Reduced acceptor <=> Hydrogen selenide + L-Alanine + Acceptor (R03599, EC 4.4.1.16). Catalysed by cysteine desulfurase / selenocysteine lyase: E8M01_12060, E8M01_32715.
- Selenate => Adenylyl selenate. ATP + Selenate <=> Diphosphate + Adenylyl selenate (R04929, EC 2.7.7.4). Catalysed by bifunctional enzyme CysN/CysC: cysN (E8M01_12780); sulfate adenylyltransferase subunit 2: cysD (E8M01_12775).
- L-Selenocysteine => L-Selenocystathionine. O-Phosphorylhomoserine + L-Selenocysteine <=> L-Selenocystathionine + Orthophosphate (R04944, EC 2.5.1.48). Catalysed by cystathionine gamma-synthase: E8M01_09825.
- Selenohomocysteine => L-Selenomethionine. Selenohomocysteine + 5-Methyltetrahydropteroyltri-L-glutamate <=> L-Selenomethionine + Tetrahydropteroyltri-L-glutamate (R09365, EC 2.1.1.13, 2.1.1.14). Catalysed by 5-methyltetrahydrofolate--homocysteine methyltransferase: metH (E8M01_02820); 5-methyltetrahydropteroyltriglutamate--homocysteine methyltransferase: metE (E8M01_22400).
- L-Selenomethionine => Methaneselenol. L-Selenomethionine + H2O <=> Methaneselenol + Ammonia + 2-Oxobutanoate (R04770, EC 4.4.1.11). Catalysed by methionine-gamma-lyase: E8M01_31360.
- L-Selenomethionine => Selenomethionyl-tRNA(Met). ATP + L-Selenomethionine + tRNA(Met) <=> AMP + Diphosphate + Selenomethionyl-tRNA(Met) (R04773, EC 6.1.1.10). Catalysed by methionyl-tRNA synthetase: E8M01_25800, E8M01_31215.
- L-Selenocysteine => L-Selenocystathionine. O-Succinyl-L-homoserine + L-Selenocysteine <=> L-Selenocystathionine + Succinate (R04946, EC 2.5.1.48). Catalysed by cystathionine gamma-synthase: E8M01_09825.
- Selenite => Hydrogen selenide. Hydrogen selenide + 3 NADP+ + 3 H2O <=> Selenite + 3 NADPH + 5 H+ (R03596, EC 1.8.1.9). Catalysed by thioredoxin reductase (NADPH): E8M01_01560, trxB (E8M01_05410), E8M01_21595.
- Methylselenic acid => Methaneselenol. 2 NADPH + 2 H+ + Methylselenic acid <=> 2 NADP+ + 2 H2O + Methaneselenol (R09372, EC 1.8.1.9). Catalysed by thioredoxin reductase (NADPH): E8M01_01560, trxB, E8M01_21595.

This pathway is Selenocompound metabolism - Phreatobacter stygius.
KEGG pathway pstg00450
Class: Metabolism > Metabolism of other amino acids
